Dimethylallyl diphosphate biosynthesis in Salegentibacter salinarum

Class: Isoprenoid biosynthesis. Proteins placed by automatic annotation (unreviewed entries).

Other members. Genes: APR41_16160 (A0A2N0TX38)
